Biosynthesis of unsaturated fatty acids - Pseudomonas poae
KEGG pathway ppz01040
Organism: Pseudomonas poae (Prokaryotes > Bacteria > other Gammaproteobacteria > Pseudomonas)
The steps and any description are KEGG's general ones. This genome's genes are matched to them by orthology.
Class: Metabolism > Lipid metabolism

## Reactions
* Palmitoyl-CoA => Hexadecanoic acid. Palmitoyl-CoA + H2O <=> CoA + Hexadecanoic acid (R01274, EC 3.1.2.2, 3.1.2.20, 3.1.2.-). Catalysed by acyl-CoA thioesterase I: H045_04900; acyl-CoA thioesterase II: H045_17285; acyl-CoA thioesterase: H045_20600.
* Stearoyl-CoA => Oleoyl-CoA. Stearoyl-CoA + 2 Ferrocytochrome b5 + Oxygen + 2 H+ <=> Oleoyl-CoA + 2 Ferricytochrome b5 + 2 H2O (R02222, EC 1.14.19.1). Catalysed by stearoyl-CoA desaturase (Delta-9 desaturase): H045_21975.
* Palmitoyl-CoA => Palmitoleoyl-CoA. Palmitoyl-CoA + 2 Ferrocytochrome b5 + Oxygen + 2 H+ <=> Palmitoleoyl-CoA + 2 Ferricytochrome b5 + 2 H2O (R12173, EC 1.14.19.1). Catalysed by stearoyl-CoA desaturase (Delta-9 desaturase): H045_21975.
